Protein homeostasis > autophagy > phagophore expansion > ATG12-ATG5-ATG16 conjugation system > regulatory protein (ATG16)
Glycine max, MapMan bin assignment (MapMan store resource 533)

Identifier: 19.3.3.3.3
Parent bin: Protein homeostasis > autophagy > phagophore expansion > ATG12-ATG5-ATG16 conjugation system

Genes assigned to this bin (2):
- LOC100806054 (autophagy-related protein 16)
- LOC100778336 (autophagy-related protein 16)
